A KEGG organism pathway
Organism: Natronomonas salina (Prokaryotes > Archaea > Methanobacteriota > Natronomonas)
The steps and any description are KEGG's general ones. This genome's genes are matched to them by orthology.

Reactions:
- 5-Oxopentanoate <=> Glutarate. 5-Oxopentanoate + NAD+ + H2O <=> Glutarate + NADH + H+ (R02401, EC 1.2.1.20). Catalysed by succinate-semialdehyde dehydrogenase / glutarate-semialdehyde dehydrogenase: HWV07_03590, HWV07_04640.
- Glutaryl-CoA => Crotonoyl-CoA. Glutaryl-CoA + Electron-transferring flavoprotein <=> Crotonoyl-CoA + Reduced electron-transferring flavoprotein + CO2 (R02488, EC 1.3.8.6). Catalysed by glutaryl-CoA dehydrogenase: HWV07_08810, HWV07_12250.
- Acetoacetyl-CoA => Acetyl-CoA. 2 Acetyl-CoA <=> CoA + Acetoacetyl-CoA (R00238, EC 2.3.1.9). Catalysed by acetyl-CoA C-acetyltransferase: HWV07_01055, HWV07_02105, HWV07_02660, HWV07_04425.
- Enzyme N6-(dihydrolipoyl)lysine => Enzyme N6-(lipoyl)lysine. Enzyme N6-(dihydrolipoyl)lysine + NAD+ <=> Enzyme N6-(lipoyl)lysine + NADH + H+ (R07618, EC 1.8.1.4). Catalysed by dihydrolipoyl dehydrogenase: lpdA (HWV07_12990).
- (S)-5-Amino-3-oxohexanoic acid => Acetoacetate + L-3-Aminobutyryl-CoA. (S)-5-Amino-3-oxohexanoic acid + Acetyl-CoA <=> L-3-Aminobutyryl-CoA + Acetoacetate (R10564, EC 2.3.1.247). Catalysed by 3-keto-5-aminohexanoate cleavage enzyme: HWV07_02080, HWV07_02130.
- 4-Trimethylammoniobutanal => 4-Trimethylammoniobutanoate. 4-Trimethylammoniobutanal + NAD+ + H2O <=> 4-Trimethylammoniobutanoate + NADH + H+ (R03283, EC 1.2.1.3). Catalysed by aldehyde dehydrogenase (NAD+): HWV07_03985, HWV07_05745, HWV07_09850, HWV07_13590.

This pathway is Lysine degradation - Natronomonas salina.
KEGG pathway nsal00310
Class: Metabolism > Amino acid metabolism
